mRNA surveillance pathway - Methanogenic archaeon ISO4-H5
KEGG pathway marc03015
Organism: Methanogenic archaeon ISO4-H5 (Prokaryotes > Archaea > Thermoplasmatota > unclassified Thermoplasmata)
Derived from the reference map by orthology, which does not show that the pathway is active here.
Class: Genetic Information Processing > Translation

The mRNA surveillance pathway is a quality control mechanism that detects and degrades abnormal mRNAs. These pathways include nonsense-mediated mRNA decay (NMD), nonstop mRNA decay (NSD), and no-go decay (NGD). NMD is a mechanism that eliminates mRNAs containing premature translation-termination codons (PTCs). In vertebrates, PTCs trigger efficient NMD when located upstream of an exon junction complex (EJC). Upf3, together with Upf1 and Upf2, may signal the presence of the PTC to the 5'end of the transcript, resulting in decapping and rapid exonucleolytic digestion of the mRNA. In the NSD pathway, which targets mRNAs lacking termination codons, the ribosome is believed to translate through the 3' untranslated region and stall at the end of the poly(A) tail. NSD involves an eRF3-like protein, Ski7p, which is hypothesized to bind the empty A site of the ribosome and recruit the exosome to degrade the mRNA from the 3' end. NGD targets mRNAs with stalls in translation elongation for endonucleolytic cleavage in a process involving the Dom34 and Hbs1 proteins.

[Genes]
- AR505_0252: peptide chain release factor aRF1 [K03265]
- AR505_0506: cell division protein pelota PelA [K06965]
